# Tryptophan metabolism - Phenylobacterium sp. NIBR 498073
KEGG pathway phey00380
Organism: Phenylobacterium sp. NIBR 498073 (Prokaryotes > Bacteria > Alphaproteobacteria > Phenylobacterium)
The steps and any description are KEGG's general ones. This genome's genes are matched to them by orthology.
Only part of this genome's gene assignments is listed here.
Class: Metabolism > Amino acid metabolism

[Reactions]
L-Tryptophan => L-Formylkynurenine. L-Tryptophan + Oxygen <=> L-Formylkynurenine (R00678, EC 1.13.11.11). Catalysed by tryptophan 2,3-dioxygenase: kynA (O4N75_10745).
3-Hydroxy-L-kynurenine => 3-Hydroxyanthranilate. 3-Hydroxy-L-kynurenine + H2O <=> 3-Hydroxyanthranilate + L-Alanine (R02668, EC 3.7.1.3). Catalysed by kynureninase: kynU (O4N75_10740).
3-Hydroxyanthranilate => Cinnavalininate. 2 3-Hydroxyanthranilate + 4 Oxygen <=> Cinnavalininate + 2 Superoxide + 2 Hydrogen peroxide + 2 H+ (R02670, EC 1.11.1.21). Catalysed by catalase-peroxidase: katG (O4N75_08295).
L-Formylkynurenine => Formylanthranilate. L-Formylkynurenine + H2O <=> Formylanthranilate + L-Alanine (R03936, EC 3.7.1.3). Catalysed by kynureninase: kynU.
L-Kynurenine => Anthranilate. L-Kynurenine + H2O <=> Anthranilate + L-Alanine (R00987, EC 3.7.1.3). Catalysed by kynureninase: kynU.
2-Oxoadipate => Glutaryl-CoA. 2-Oxoadipate + CoA + NAD+ <=> Glutaryl-CoA + CO2 + NADH + H+ (R01933, EC 1.2.1.-). Catalysed by dihydrolipoyl dehydrogenase: lpdA (O4N75_12930), lpdA (O4N75_20920); 2-oxoglutarate dehydrogenase E2 component (dihydrolipoamide succinyltransferase): odhB (O4N75_20925).
Acetoacetyl-CoA => Acetyl-CoA. 2 Acetyl-CoA <=> CoA + Acetoacetyl-CoA (R00238, EC 2.3.1.9). Catalysed by acetyl-CoA C-acetyltransferase: O4N75_03790, O4N75_07880, O4N75_09070, O4N75_16575.
